Purine metabolism - Roseicyclus elongatus
KEGG pathway red00230
Organism: Roseicyclus elongatus (Prokaryotes > Bacteria > Alphaproteobacteria > Roseicyclus)
Projected from a reference pathway through KEGG orthologs, so not all of it need apply to this organism.
Class: Metabolism > Nucleotide metabolism

De novo purine biosynthesis, PRPP + glutamine => IMP (module M00048, complete in this genome):
(1) 5-Phospho-alpha-D-ribose 1-diphosphate + L-Glutamine => 5-Phosphoribosylamine. 5-Phosphoribosylamine + Diphosphate + L-Glutamate <=> L-Glutamine + 5-Phospho-alpha-D-ribose 1-diphosphate + H2O (R01072, EC 2.4.2.14). Catalysed by amidophosphoribosyltransferase: roselon_02491.
(2) 5-Phosphoribosylamine => 5'-Phosphoribosylglycinamide. ATP + 5-Phosphoribosylamine + Glycine <=> ADP + Orthophosphate + 5'-Phosphoribosylglycinamide (R04144, EC 6.3.4.13). Catalysed by phosphoribosylamine---glycine ligase: roselon_02018.
(3) 5'-Phosphoribosylglycinamide => 5'-Phosphoribosyl-N-formylglycinamide. 10-Formyltetrahydrofolate + 5'-Phosphoribosylglycinamide <=> Tetrahydrofolate + 5'-Phosphoribosyl-N-formylglycinamide (R04325, EC 2.1.2.2). Catalysed by phosphoribosylglycinamide formyltransferase 1: roselon_03156.
(4) 5'-Phosphoribosyl-N-formylglycinamide => 2-(Formamido)-N1-(5'-phosphoribosyl)acetamidine. ATP + 5'-Phosphoribosyl-N-formylglycinamide + L-Glutamine + H2O <=> ADP + Orthophosphate + 2-(Formamido)-N1-(5'-phosphoribosyl)acetamidine + L-Glutamate (R04463, EC 6.3.5.3). Catalysed by phosphoribosylformylglycinamidine synthase subunit PurS: roselon_02577; phosphoribosylformylglycinamidine synthase subunit PurQ / glutaminase: roselon_02579; phosphoribosylformylglycinamidine synthase subunit PurL: roselon_02971.
(5) 2-(Formamido)-N1-(5'-phosphoribosyl)acetamidine => Aminoimidazole ribotide. ATP + 2-(Formamido)-N1-(5'-phosphoribosyl)acetamidine <=> ADP + Orthophosphate + Aminoimidazole ribotide (R04208, EC 6.3.3.1). Catalysed by phosphoribosylformylglycinamidine cyclo-ligase: roselon_03157.
(6) Aminoimidazole ribotide => 5-Carboxyamino-1-(5-phospho-D-ribosyl)imidazole. ATP + Aminoimidazole ribotide + HCO3- <=> ADP + Orthophosphate + 5-Carboxyamino-1-(5-phospho-D-ribosyl)imidazole (R07404, EC 6.3.4.18). Catalysed by 5-(carboxyamino)imidazole ribonucleotide synthase: roselon_01977.
(7) 5-Carboxyamino-1-(5-phospho-D-ribosyl)imidazole <=> 1-(5-Phospho-D-ribosyl)-5-amino-4-imidazolecarboxylate (R07405, EC 5.4.99.18). Catalysed by 5-(carboxyamino)imidazole ribonucleotide mutase: roselon_01978.
(8) 1-(5-Phospho-D-ribosyl)-5-amino-4-imidazolecarboxylate <=> 1-(5'-Phosphoribosyl)-5-amino-4-(N-succinocarboxamide)-imidazole. ATP + 1-(5-Phospho-D-ribosyl)-5-amino-4-imidazolecarboxylate + L-Aspartate <=> ADP + Orthophosphate + 1-(5'-Phosphoribosyl)-5-amino-4-(N-succinocarboxamide)-imidazole (R04591, EC 6.3.2.6). Catalysed by phosphoribosylaminoimidazole-succinocarboxamide synthase: roselon_02576.
(9) 1-(5'-Phosphoribosyl)-5-amino-4-(N-succinocarboxamide)-imidazole <=> 1-(5'-Phosphoribosyl)-5-amino-4-imidazolecarboxamide. 1-(5'-Phosphoribosyl)-5-amino-4-(N-succinocarboxamide)-imidazole <=> Fumarate + 1-(5'-Phosphoribosyl)-5-amino-4-imidazolecarboxamide (R04559, EC 4.3.2.2). Catalysed by adenylosuccinate lyase: roselon_03296.
(10) 1-(5'-Phosphoribosyl)-5-amino-4-imidazolecarboxamide => 1-(5'-Phosphoribosyl)-5-formamido-4-imidazolecarboxamide. 10-Formyltetrahydrofolate + 1-(5'-Phosphoribosyl)-5-amino-4-imidazolecarboxamide <=> Tetrahydrofolate + 1-(5'-Phosphoribosyl)-5-formamido-4-imidazolecarboxamide (R04560, EC 2.1.2.3). Catalysed by phosphoribosylaminoimidazolecarboxamide formyltransferase / IMP cyclohydrolase: roselon_00819.
(11) 1-(5'-Phosphoribosyl)-5-formamido-4-imidazolecarboxamide <=> IMP. IMP + H2O <=> 1-(5'-Phosphoribosyl)-5-formamido-4-imidazolecarboxamide (R01127, EC 3.5.4.10). Catalysed by phosphoribosylaminoimidazolecarboxamide formyltransferase / IMP cyclohydrolase: roselon_00819.

Adenine ribonucleotide degradation, AMP => Urate (module M00958, complete in this genome):
(1) AMP => IMP. Reaction R00181. No gene is listed for this step.
(2) IMP => Inosine. IMP + H2O <=> Inosine + Orthophosphate (R01126, EC 3.1.3.5). Catalysed by 5'/3'-nucleotidase: roselon_00265; 5'-nucleotidase / UDP-sugar diphosphatase: roselon_03611.
(3) From the substrate of step 1: AMP => Adenosine. AMP + H2O <=> Adenosine + Orthophosphate (R00183, EC 3.1.3.5). Catalysed by 5'/3'-nucleotidase: roselon_00265; 5'-nucleotidase / UDP-sugar diphosphatase: roselon_03611.
(4) Adenosine => Inosine. Adenosine + H2O <=> Inosine + Ammonia (R01560, EC 3.5.4.4). Catalysed by adenosine deaminase: roselon_03633; purine-nucleoside/S-methyl-5'-thioadenosine phosphorylase / adenosine deaminase: roselon_01991.
(5) Inosine <=> Hypoxanthine. Inosine + Orthophosphate <=> Hypoxanthine + alpha-D-Ribose 1-phosphate (R01863, EC 2.4.2.1). Catalysed by purine-nucleoside phosphorylase: roselon_01714; purine-nucleoside/S-methyl-5'-thioadenosine phosphorylase / adenosine deaminase: roselon_01991.
(6) Hypoxanthine => Xanthine. Hypoxanthine + NAD+ + H2O <=> Xanthine + NADH + H+ (R01768, EC 1.17.1.4). Catalysed by xanthine dehydrogenase small subunit: roselon_00370; xanthine dehydrogenase large subunit: roselon_00372.
(7) Xanthine => Urate. Xanthine + NAD+ + H2O <=> Urate + NADH + H+ (R02103, EC 1.17.1.4). Catalysed by xanthine dehydrogenase small subunit: roselon_00370; xanthine dehydrogenase large subunit: roselon_00372.

Guanine ribonucleotide biosynthesis, IMP => GDP,GTP (module M00050, complete in this genome):
(1) IMP => Xanthosine 5'-phosphate. IMP + NAD+ + H2O <=> Xanthosine 5'-phosphate + NADH + H+ (R01130, EC 1.1.1.205). Catalysed by IMP dehydrogenase: roselon_03043.
(2) Xanthosine 5'-phosphate => GMP. ATP + Xanthosine 5'-phosphate + Ammonia <=> AMP + Diphosphate + GMP (R01230, EC 6.3.5.2). Catalysed by GMP synthase (glutamine-hydrolysing): roselon_02872, roselon_03342. Alternatively: ATP + Xanthosine 5'-phosphate + L-Glutamine + H2O <=> AMP + Diphosphate + GMP + L-Glutamate (R01231, EC 6.3.5.2). Catalysed by GMP synthase (glutamine-hydrolysing): roselon_02872, roselon_03342.
(3) GMP <=> GDP. ATP + GMP <=> ADP + GDP (R00332, EC 2.7.4.8). Catalysed by guanylate kinase: roselon_02719.
(4) GDP <=> GTP. ATP + GDP <=> ADP + GTP (R00330, EC 2.7.4.6). Catalysed by nucleoside-diphosphate kinase: roselon_03196.

Guanine ribonucleotide degradation, GMP => Urate (module M00959, complete in this genome):
(1) GMP => Guanosine. GMP + H2O <=> Guanosine + Orthophosphate (R01227, EC 3.1.3.5). Catalysed by 5'/3'-nucleotidase: roselon_00265; 5'-nucleotidase / UDP-sugar diphosphatase: roselon_03611.
(2) Guanosine <=> Guanine. Guanosine + Orthophosphate <=> Guanine + alpha-D-Ribose 1-phosphate (R02147, EC 2.4.2.1). Catalysed by purine-nucleoside phosphorylase: roselon_01714; purine-nucleoside/S-methyl-5'-thioadenosine phosphorylase / adenosine deaminase: roselon_01991.
(3) Guanine => Xanthine. Guanine + H2O <=> Xanthine + Ammonia (R01676, EC 3.5.4.3). Catalysed by guanine deaminase: roselon_03405.
(4) Xanthine => Urate. Reaction R02103 (roselon_00370, roselon_00372), as in step 7 of module M00958.

Deoxyribonucleotide biosynthesis, ADP/GDP/CDP/UDP => dATP/dGTP/dCTP/dUTP (module M00053, partly present):
(1) ADP => dADP. dADP + Thioredoxin disulfide + H2O <=> Thioredoxin + ADP (R02017, EC 1.17.4.1). Catalysed by ribonucleoside-diphosphate reductase alpha chain: roselon_00358.
(2) dADP <=> dATP. ATP + dADP <=> ADP + dATP (R01137, EC 2.7.4.6). Catalysed by nucleoside-diphosphate kinase: roselon_03196.
(3) New starting compound: GDP => dGDP. dGDP + Thioredoxin disulfide + H2O <=> GDP + Thioredoxin (R02019, EC 1.17.4.1). Catalysed by ribonucleoside-diphosphate reductase alpha chain: roselon_00358.
(4) dGDP <=> dGTP. ATP + dGDP <=> ADP + dGTP (R01857, EC 2.7.4.6). Catalysed by nucleoside-diphosphate kinase: roselon_03196.
(5) New starting compound: CDP => dCDP. dCDP + Thioredoxin disulfide + H2O <=> Thioredoxin + CDP (R02024, EC 1.17.4.1). Catalysed by ribonucleoside-diphosphate reductase alpha chain: roselon_00358.
(6) dCDP => dCTP. ATP + dCDP <=> ADP + dCTP (R02326, EC 2.7.4.6). Catalysed by nucleoside-diphosphate kinase: roselon_03196.
(7) New starting compound: UDP => dUDP. dUDP + Thioredoxin disulfide + H2O <=> Thioredoxin + UDP (R02018, EC 1.17.4.1). Catalysed by ribonucleoside-diphosphate reductase alpha chain: roselon_00358.
(8) dUDP => dUTP. ATP + dUDP <=> ADP + dUTP (R02331, EC 2.7.4.6). Catalysed by nucleoside-diphosphate kinase: roselon_03196.

Purine degradation, xanthine => urea (module M00546, partly present):
(1) Xanthine => Urate. Reaction R02103 (roselon_00370, roselon_00372), as in step 7 of module M00958.
(2) Urate => 5-Hydroxyisourate. Reaction R02106 or R09514. No gene is listed for this step.
(3) 5-Hydroxyisourate => 5-Hydroxy-2-oxo-4-ureido-2,5-dihydro-1H-imidazole-5-carboxylate. 5-Hydroxyisourate + H2O <=> 5-Hydroxy-2-oxo-4-ureido-2,5-dihydro-1H-imidazole-5-carboxylate (R06601, EC 3.5.2.17). Catalysed by 5-hydroxyisourate hydrolase: roselon_00141.
(4) 5-Hydroxy-2-oxo-4-ureido-2,5-dihydro-1H-imidazole-5-carboxylate => (S)-Allantoin. Reaction R06604. No gene is listed for this step.
(5) (S)-Allantoin <=> Allantoate. (S)-Allantoin + H2O <=> Allantoate (R02425, EC 3.5.2.5). Catalysed by allantoinase: roselon_00140.
(6) Allantoate <=> Urea. Allantoate + H2O <=> (S)-Ureidoglycolate + Urea (R02422, EC 3.5.3.4). Catalysed by allantoicase: roselon_02982.

Adenine ribonucleotide biosynthesis, IMP => ADP,ATP (module M00049, partly present):
(1) IMP => N6-(1,2-Dicarboxyethyl)-AMP. Reaction R01135. No gene is listed for this step.
(2) N6-(1,2-Dicarboxyethyl)-AMP => AMP. N6-(1,2-Dicarboxyethyl)-AMP <=> Fumarate + AMP (R01083, EC 4.3.2.2). Catalysed by adenylosuccinate lyase: roselon_03296.
(3) AMP <=> ADP. ATP + AMP <=> 2 ADP (R00127, EC 2.7.4.3). Catalysed by adenylate kinase: roselon_00577, roselon_01579.
(4) ADP <=> ATP. ATP + NDP <=> ADP + Nucleoside triphosphate (R00331, EC 2.7.4.6). Catalysed by nucleoside-diphosphate kinase: roselon_03196.

Further reactions:
- D-Ribose 5-phosphate => 5-Phospho-alpha-D-ribose 1-diphosphate. ATP + D-Ribose 5-phosphate <=> AMP + 5-Phospho-alpha-D-ribose 1-diphosphate (R01049, EC 2.7.6.1). Catalysed by ribose-phosphate pyrophosphokinase: roselon_01955.
- 1-(5'-Phosphoribosyl)-5-amino-4-imidazolecarboxamide <=> 5-Amino-4-imidazolecarboxyamide. 1-(5'-Phosphoribosyl)-5-amino-4-imidazolecarboxamide + Diphosphate <=> 5-Amino-4-imidazolecarboxyamide + 5-Phospho-alpha-D-ribose 1-diphosphate (R04378, EC 2.4.2.7). Catalysed by adenine phosphoribosyltransferase: roselon_00117.
- Adenine => Hypoxanthine. Adenine + H2O <=> Hypoxanthine + Ammonia (R01244, EC 3.5.4.2). Catalysed by adenine deaminase: roselon_00911.
- Hypoxanthine => IMP. IMP + Diphosphate <=> Hypoxanthine + 5-Phospho-alpha-D-ribose 1-diphosphate (R01132, EC 2.4.2.8). Catalysed by hypoxanthine phosphoribosyltransferase: roselon_02883.
- Adenine <=> Deoxyadenosine. Deoxyadenosine + Orthophosphate <=> Adenine + 2-Deoxy-D-ribose 1-phosphate (R02557, EC 2.4.2.1). Catalysed by purine-nucleoside phosphorylase: roselon_01714.
- dAMP <=> dADP. ATP + dAMP <=> ADP + dADP (R01547, EC 2.7.4.3). Catalysed by adenylate kinase: roselon_00577, roselon_01579.
- dAMP <=> Deoxyadenosine. dAMP + H2O <=> Deoxyadenosine + Orthophosphate (R02088, EC 3.1.3.5, 3.1.3.89). Catalysed by 5'/3'-nucleotidase: roselon_00265; 5'-nucleotidase: roselon_01383; 5'-nucleotidase / UDP-sugar diphosphatase: roselon_03611.
- Deoxyadenosine => Deoxyinosine. Deoxyadenosine + H2O <=> Deoxyinosine + Ammonia (R02556, EC 3.5.4.4). Catalysed by adenosine deaminase: roselon_03633.
- Deoxyinosine <=> Hypoxanthine. Deoxyinosine + Orthophosphate <=> Hypoxanthine + 2-Deoxy-D-ribose 1-phosphate (R02748, EC 2.4.2.1). Catalysed by purine-nucleoside phosphorylase: roselon_01714.
- AMP <=> Adenine. AMP + Diphosphate <=> Adenine + 5-Phospho-alpha-D-ribose 1-diphosphate (R00190, EC 2.4.2.7). Catalysed by adenine phosphoribosyltransferase: roselon_00117.
- Adenosine <=> Adenine. Adenosine + Orthophosphate <=> Adenine + alpha-D-Ribose 1-phosphate (R01561, EC 2.4.2.1). Catalysed by purine-nucleoside phosphorylase: roselon_01714; purine-nucleoside/S-methyl-5'-thioadenosine phosphorylase / adenosine deaminase: roselon_01991.
- Xanthine => Xanthosine 5'-phosphate. Xanthosine 5'-phosphate + Diphosphate <=> Xanthine + 5-Phospho-alpha-D-ribose 1-diphosphate (R02142, EC 2.4.2.8). Catalysed by hypoxanthine phosphoribosyltransferase: roselon_02883.
- Xanthosine 5'-phosphate => Xanthosine. Xanthosine 5'-phosphate + H2O <=> Xanthosine + Orthophosphate (R02719, EC 3.1.3.5). Catalysed by 5'/3'-nucleotidase: roselon_00265; 5'-nucleotidase / UDP-sugar diphosphatase: roselon_03611.
- Xanthosine <=> Xanthine. Xanthosine + Orthophosphate <=> Xanthine + alpha-D-Ribose 1-phosphate (R02297, EC 2.4.2.1). Catalysed by purine-nucleoside phosphorylase: roselon_01714.
- (S)-Ureidoglycolate <=> Urea + Glyoxylate. (S)-Ureidoglycolate <=> Glyoxylate + Urea (R00776, EC 4.3.2.3). Catalysed by ureidoglycolate lyase: roselon_00139.
- Urea => HCO3- + Ammonia. Urea + 2 H2O <=> HCO3- + 2 Ammonia (R13420, EC 3.5.1.5). Catalysed by urease subunit alpha: roselon_02511; urease subunit beta: roselon_02507; urease subunit gamma: roselon_02506.
- ATP => AMP. ATP + H2O <=> AMP + Diphosphate (R00087, EC 3.6.1.9). Catalysed by nucleoside triphosphate diphosphatase: roselon_02905.
- ATP => 3',5'-Cyclic AMP. ATP <=> 3',5'-Cyclic AMP + Diphosphate (R00089, EC 4.6.1.1). Catalysed by adenylate cyclase: roselon_02458.
- Guanine => GMP. GMP + Diphosphate <=> Guanine + 5-Phospho-alpha-D-ribose 1-diphosphate (R01229, EC 2.4.2.8). Catalysed by hypoxanthine phosphoribosyltransferase: roselon_02883.
- dGTP => dGMP. dGTP + H2O <=> dGMP + Diphosphate (R01855, EC 3.6.1.-). Catalysed by XTP/dITP diphosphohydrolase: roselon_01052.
- dGMP <=> Deoxyguanosine. dGMP + H2O <=> Deoxyguanosine + Orthophosphate (R01968, EC 3.1.3.5, 3.1.3.89). Catalysed by 5'/3'-nucleotidase: roselon_00265; 5'-nucleotidase: roselon_01383; 5'-nucleotidase / UDP-sugar diphosphatase: roselon_03611.
- dGMP <=> dGDP. ATP + dGMP <=> ADP + dGDP (R02090, EC 2.7.4.8). Catalysed by guanylate kinase: roselon_02719.
- N6-Succino-2-amino-2'-deoxyadenylate => dZMP. N6-Succino-2-amino-2'-deoxyadenylate <=> dZMP + Fumarate (R12851, EC 4.3.2.2). Catalysed by adenylosuccinate lyase: roselon_03296.
- dZMP => dZDP. dZMP + ATP <=> dZDP + ADP (R12852, EC 2.7.4.8). Catalysed by guanylate kinase: roselon_02719.
- dZDP => dZTP. dZDP + ATP <=> dZTP + ADP (R12853, EC 2.7.4.6). Catalysed by nucleoside-diphosphate kinase: roselon_03196.
- Deoxyguanosine <=> Guanine. Deoxyguanosine + Orthophosphate <=> Guanine + 2-Deoxy-D-ribose 1-phosphate (R01969, EC 2.4.2.1). Catalysed by purine-nucleoside phosphorylase: roselon_01714.
- dGTP => Deoxyguanosine. dGTP + H2O <=> Deoxyguanosine + Triphosphate (R01856, EC 3.1.5.1). Catalysed by dGTPase: roselon_03480.
- GTP => GMP. GTP + H2O <=> GMP + Diphosphate (R00426, EC 3.6.1.9). Catalysed by nucleoside triphosphate diphosphatase: roselon_02905.
- GTP => Guanosine 3'-diphosphate 5'-triphosphate. ATP + GTP <=> AMP + Guanosine 3'-diphosphate 5'-triphosphate (R00429, EC 2.7.6.5). Catalysed by GTP diphosphokinase / guanosine-3',5'-bis(diphosphate) 3'-diphosphatase: roselon_01497.
- Guanosine 3'-diphosphate 5'-triphosphate <=> Guanosine 3',5'-bis(diphosphate). Guanosine 3'-diphosphate 5'-triphosphate + H2O <=> Guanosine 3',5'-bis(diphosphate) + Orthophosphate (R03409, EC 3.6.1.11, 3.6.1.40). Catalysed by exopolyphosphatase / guanosine-5'-triphosphate,3'-diphosphate pyrophosphatase: roselon_00281, roselon_03046.
- Guanosine 3',5'-bis(diphosphate) <=> GDP. Guanosine 3',5'-bis(diphosphate) + H2O <=> GDP + Diphosphate (R00336, EC 3.1.7.2). Catalysed by GTP diphosphokinase / guanosine-3',5'-bis(diphosphate) 3'-diphosphatase: roselon_01497.
- GTP => 3',5'-Cyclic GMP. GTP <=> 3',5'-Cyclic GMP + Diphosphate (R00434, EC 4.6.1.1). Catalysed by adenylate cyclase: roselon_02458.
- IDP <=> ITP. ATP + IDP <=> ADP + ITP (R00722, EC 2.7.4.6). Catalysed by nucleoside-diphosphate kinase: roselon_03196.
- ITP => IMP. ITP + H2O <=> IMP + Diphosphate (R00720, EC 3.6.1.66). Catalysed by XTP/dITP diphosphohydrolase: roselon_01052; nucleoside triphosphate diphosphatase: roselon_02905.
- ADP-ribose => D-Ribose 5-phosphate. ADP-ribose + H2O <=> AMP + D-Ribose 5-phosphate (R01054, EC 3.6.1.13, 3.6.1.-). Catalysed by ADP-ribose diphosphatase: roselon_02767.
- alpha-D-Ribose 1-phosphate <=> D-Ribose 5-phosphate (R01057, EC 5.4.2.7). Catalysed by phosphopentomutase: roselon_03635.
- XTP => Xanthosine 5'-phosphate. XTP + H2O <=> Xanthosine 5'-phosphate + Diphosphate (R02720, EC 3.6.1.66). Catalysed by XTP/dITP diphosphohydrolase: roselon_01052.
- dIDP <=> dITP. ATP + dIDP <=> ADP + dITP (R03530, EC 2.7.4.6). Catalysed by nucleoside-diphosphate kinase: roselon_03196.
- dITP => 2'-Deoxyinosine 5'-phosphate. dITP + H2O <=> 2'-Deoxyinosine 5'-phosphate + Diphosphate (R03531, EC 3.6.1.66). Catalysed by XTP/dITP diphosphohydrolase: roselon_01052.
- 2',3'-Cyclic AMP => 3'-AMP. 2',3'-Cyclic AMP + H2O <=> 3'-AMP (R03537, EC 3.1.4.16). Catalysed by 2',3'-cyclic-nucleotide 2'-phosphodiesterase / 3'-nucleotidase: roselon_00653; 2',3'-cyclic-nucleotide 2'-phosphodiesterase: roselon_00308.
- 3'-AMP => Adenosine. 3'-AMP + H2O <=> Adenosine + Orthophosphate (R01562, EC 3.1.3.6). Catalysed by 2',3'-cyclic-nucleotide 2'-phosphodiesterase / 3'-nucleotidase: roselon_00653; 5'/3'-nucleotidase: roselon_00265.
- 2',3'-Cyclic GMP => Guanosine 3'-phosphate. 2',3'-Cyclic GMP + H2O <=> Guanosine 3'-phosphate (R05135, EC 3.1.4.16). Catalysed by 2',3'-cyclic-nucleotide 2'-phosphodiesterase / 3'-nucleotidase: roselon_00653; 2',3'-cyclic-nucleotide 2'-phosphodiesterase: roselon_00308.
- Guanosine 3'-phosphate => Guanosine. Guanosine 3'-phosphate + H2O <=> Guanosine + Orthophosphate (R02148, EC 3.1.3.6). Catalysed by 2',3'-cyclic-nucleotide 2'-phosphodiesterase / 3'-nucleotidase: roselon_00653; 5'/3'-nucleotidase: roselon_00265.
- Sulfate => Adenylyl sulfate. ATP + Sulfate <=> Diphosphate + Adenylyl sulfate (R00529, EC 2.7.7.4). Catalysed by sulfate adenylyltransferase: roselon_01984.

Compounds on the reference map, across all species:
ATP; ADP; CO2; Ammonia; AMP; GDP; Glycine; DNA; GTP; RNA; Glyoxylate; 3'-Phosphoadenylyl sulfate; Adenosine 3',5'-bisphosphate; Sulfate; L-Glutamine; ITP; Urea; IDP; D-Ribose 5-phosphate; 5-Phospho-alpha-D-ribose 1-diphosphate; IMP; dATP; GMP; Adenine; Carbamoyl phosphate; dADP; Oxalate; Adenosine; Adenylyl sulfate; Guanine; Hypoxanthine; dGTP; HCO3-; Inosine; ADP-ribose; Deoxyguanosine; dAMP; dGDP; dGMP; Urate; Xanthine; Guanosine; Allantoate; Deoxyadenosine; 3',5'-Cyclic AMP; (S)-Ureidoglycolate; alpha-D-Ribose 1-phosphate; Xanthosine 5'-phosphate; XTP; Oxalureate; 3',5'-Cyclic GMP; Guanosine 3',5'-bis(diphosphate); P1,P4-Bis(5'-adenosyl)tetraphosphate; P1,P4-Bis(5'-guanosyl) tetraphosphate; dIDP; dITP; 3'-AMP; Oxamate; Xanthosine; (S)-Ureidoglycine; (R)(-)-Allantoin; (S)-Allantoin; 2',3'-Cyclic AMP; N-Formiminoglycine; 5-Phosphoribosylamine; Aminoimidazole ribotide; Adenosine tetraphosphate; Inosine 5'-tetraphosphate; N6-(1,2-Dicarboxyethyl)-AMP; 5'-Phosphoribosylglycinamide; 5-Amino-4-imidazolecarboxyamide; 5'-Phosphoribosyl-N-formylglycinamide; P1,P4-Bis(5'-xanthosyl) tetraphosphate; Guanosine 3'-diphosphate 5'-triphosphate; 2-(Formamido)-N1-(5'-phosphoribosyl)acetamidine; 1-(5'-Phosphoribosyl)-5-amino-4-imidazolecarboxamide; 1-(5'-Phosphoribosyl)-5-formamido-4-imidazolecarboxamide; 1-(5-Phospho-D-ribosyl)-5-amino-4-imidazolecarboxylate; 1-(5'-Phosphoribosyl)-5-amino-4-(N-succinocarboxamide)-imidazole; 5-Aminoimidazole; Deoxyinosine; Urate-3-ribonucleoside; 5-Ureido-4-imidazole carboxylate; 5-Amino-4-imidazole carboxylate; Acetyl adenylate; Guanosine 3'-phosphate; 2',3'-Cyclic GMP; Imidazolone; 2'-Deoxyinosine 5'-phosphate; P1,P3-Bis(5'-adenosyl) triphosphate; 5'-Benzoylphosphoadenosine; 5'-Butyrylphosphoinosine; 5-Hydroxyisourate; 5-Hydroxy-2-oxo-4-ureido-2,5-dihydro-1H-imidazole-5-carboxylate; 5-Carboxyamino-1-(5-phospho-D-ribosyl)imidazole; N6-Succino-2-amino-2'-deoxyadenylate; dZMP; dZDP; dZTP; 8-Hydroxyadenine; 2,8-Dihydroxyadenine

Modules complete in this genome:
- De novo purine biosynthesis, PRPP + glutamine => IMP (M00048)
- Guanine ribonucleotide biosynthesis, IMP => GDP,GTP (M00050)
- PRPP biosynthesis, ribose-5P => PRPP (M00005)
- Guanine ribonucleotide degradation, GMP => Urate (M00959)
- Adenine ribonucleotide degradation, AMP => Urate (M00958)

Related pathways:
- Pentose phosphate pathway; Arginine biosynthesis; Alanine, aspartate and glutamate metabolism; Glycine, serine and threonine metabolism; Histidine metabolism; Glyoxylate and dicarboxylate metabolism; Thiamine metabolism; Riboflavin metabolism; Folate biosynthesis
